Glycerophospholipid metabolism in Planktothrix agardhii NIVA-CYA 126/8

Class: Membrane lipid metabolism. Proteins placed by automatic annotation (unreviewed entries).

Member: glycerol-3-phosphate dehydrogenase [NAD(P)(+)] (EC 1.1.1.94); glycerol-3-phosphate dehydrogenase (NAD(+)) (EC 1.1.1.8). Genes: gpsA (A19Y_2281, A0A073CFY3)
  sn-glycerol 3-phosphate + NAD(+) = dihydroxyacetone phosphate + NADH + H(+) [RHEA:11092]
  sn-glycerol 3-phosphate + NADP(+) = dihydroxyacetone phosphate + NADPH + H(+) [RHEA:11096]
